# Oxidative phosphorylation - Streptomyces cavourensis
KEGG pathway scav00190
Organism: Streptomyces cavourensis (Prokaryotes > Bacteria > Actinomycetota > Streptomyces)
Genes are placed on KEGG's reference pathway by orthology. The organism may not use every step.
Class: Metabolism > Energy metabolism

Reactions:
- Succinate + Quinone => Fumarate + Hydroquinone. Quinone + Succinate <=> Hydroquinone + Fumarate (R02164, EC 1.3.5.1). Catalysed by succinate dehydrogenase flavoprotein subunit: CVT27_21455, sdhA (CVT27_31160); succinate dehydrogenase iron-sulfur subunit: CVT27_21450, CVT27_31165; succinate dehydrogenase cytochrome b subunit: sdhC (CVT27_21465), CVT27_31155; succinate dehydrogenase membrane anchor subunit: CVT27_21460.
- Ubiquinone + NADH + H+ => Ubiquinol + NAD+. Ubiquinone + NADH + H+ + 4 H+ <=> Ubiquinol + NAD+ + 4 H+ (R11945, EC 7.1.1.2). Catalysed by NADH-quinone oxidoreductase subunit A: CVT27_20180, CVT27_20390; NADH-quinone oxidoreductase subunit B: CVT27_20185, CVT27_20395; NADH-quinone oxidoreductase subunit C: CVT27_20190, CVT27_20400; NADH-quinone oxidoreductase subunit D: CVT27_13935, CVT27_20195; NADH-quinone oxidoreductase subunit E: CVT27_20200; NADH-quinone oxidoreductase subunit F: CVT27_20205; NADH-quinone oxidoreductase subunit G: CVT27_20210; NADH-quinone oxidoreductase subunit H: CVT27_20215, CVT27_20405; NADH-quinone oxidoreductase subunit I: CVT27_20220, CVT27_20410; NADH-quinone oxidoreductase subunit J: CVT27_20225, CVT27_20415; NADH-quinone oxidoreductase subunit K: CVT27_20230, CVT27_20420; NADH-quinone oxidoreductase subunit L: CVT27_20235, CVT27_20425; NADH-quinone oxidoreductase subunit M: CVT27_20240, CVT27_20430; NADH-quinone oxidoreductase subunit N: CVT27_20245, CVT27_20435.

Other genes on the map:
- CVT27_02875: NADH-quinone oxidoreductase subunit E [K03885; EC 1.6.5.9]
- ppk2 (CVT27_05145): polyphosphate kinase 2 [K22468; EC 2.7.4.34]
- CVT27_06240: heme A synthase [K02259; EC 1.17.99.9]
- CVT27_06250: protoheme IX farnesyltransferase [K02257; EC 2.5.1.141]
- CVT27_07410: cytochrome bc complex cytochrome b subunit [K03891; EC 7.1.1.8]
- CVT27_07415: ubiquinol-cytochrome C reductase [K03890; EC 7.1.1.8]
- CVT27_07420: cystathionine beta-lyase [K03889; EC 7.1.1.8]
- CVT27_07425: heme-copper oxidase subunit III [K02276; EC 7.1.1.9]
- CVT27_07440: cytochrome c oxidase subunit 4 [K27109; EC 7.1.1.9]
- ctaD (CVT27_07445): cytochrome c oxidase subunit I [K02274; EC 7.1.1.9]
- coxB (CVT27_07450): cytochrome c oxidase subunit II [K02275; EC 7.1.1.9]
- CVT27_08295: dehydrogenase [K03885; EC 1.6.5.9]
- CVT27_12000: NADH dehydrogenase FAD-containing subunit [K03885; EC 1.6.5.9]
- CVT27_14030: inorganic pyrophosphatase [K01507; EC 3.6.1.1]
- CVT27_16595: cytochrome ubiquinol oxidase subunit I [K00425; EC 7.1.1.7]
- cydB (CVT27_16600): cytochrome d ubiquinol oxidase subunit II [K00426; EC 7.1.1.7]
- CVT27_16880: oxidoreductase [K03885; EC 1.6.5.9]
- CVT27_17725: FAD-dependent oxidoreductase [K03885; EC 1.6.5.9]
- CVT27_17885: RNA degradosome polyphosphate kinase [K00937; EC 2.7.4.1]
- atpB (CVT27_23940): ATP synthase F0 subunit A [K02108]
- atpE (CVT27_23945): ATP synthase F0 subunit C [K02110]
- CVT27_23950: F0F1 ATP synthase subunit B [K02109]
- CVT27_23955: F0F1 ATP synthase subunit delta [K02113]
- CVT27_23960: F0F1 ATP synthase subunit alpha [K02111; EC 7.1.2.2, 7.2.2.1]
- CVT27_23965: F0F1 ATP synthase subunit gamma [K02115]
- atpD (CVT27_23970): F0F1 ATP synthase subunit beta [K02112; EC 7.1.2.2, 7.2.2.1]
- atpC (CVT27_23975): ATP synthase F1 subunit epsilon [K02114]
- CVT27_26090: cytochrome BD oxidase subunit II [K00426; EC 7.1.1.7]
- CVT27_26095: cytochrome ubiquinol oxidase subunit I [K00425; EC 7.1.1.7]
- CVT27_30195: sugar-binding protein [K08738]
- ctaD (CVT27_32450): cytochrome c oxidase subunit I [K02274; EC 7.1.1.9]

Compounds on the reference map, across all species:
H2O; ATP; NAD+; NADH; Oxygen; ADP; Orthophosphate; Diphosphate; Succinate; H+; Fumarate; Triphosphate

Modules complete in this genome:
- NADH:quinone oxidoreductase, prokaryotes (M00144)
- Succinate dehydrogenase, prokaryotes (M00149)
- Cytochrome bc1 complex respiratory unit (M00151)
- Cytochrome c oxidase, prokaryotes (M00155)
- F-type ATPase, prokaryotes and chloroplasts (M00157)
